One subsystem of AGORA2 Bacteroides uniformis ERR2221253, a genome-scale metabolic model of Bacteroides uniformis ERR2221253, version 2.01: 6 reactions and 13 genes.

- Acetoacetate + ATP + Coenzyme A => Acetoacetyl-CoA + AMP + Diphosphate in the cytosol. Acetoacetyl Coenzyme A:Acetate Coa-Transferase (EC 6.2.1.16), encoded by (ERR2221253.contigs.RAST.CDS.3905 or ERR2221253.contigs.RAST.CDS.3282 or ERR2221253.contigs.RAST.CDS.1799 or ERR2221253.contigs.RAST.CDS.3081 or ERR2221253.contigs.RAST.CDS.2480 or ERR2221253.contigs.RAST.CDS.4080 or ERR2221253.contigs.RAST.CDS.3361) and unknown gene.
- Succinyl-CoA <=> (R)-methylmalonyl-CoA(5-) in the cytosol. Methylmalonyl-CoA mutase (EC 5.4.99.2), encoded by ERR2221253.contigs.RAST.CDS.3415 or ERR2221253.contigs.RAST.CDS.3414.
- (R)-methylmalonyl-CoA(5-) <=> (S)-methylmalonyl-CoA(5-) in the cytosol. methylmalonyl-CoA epimerase (EC 5.1.99.1), encoded by ERR2221253.contigs.RAST.CDS.1560.
- 2-Oxobutanoate + Coenzyme A => Formate + Propanoyl-CoA in the cytosol. 2-Oxobutanoate formate lyase (EC 2.3.1.54), encoded by ERR2221253.contigs.RAST.CDS.1670.
- hydrogenphosphate + Propanoyl-CoA => Coenzyme A + Propanoyl phosphate in the cytosol. Phosphate acetyltransferase (EC 2.3.1.8), encoded by ERR2221253.contigs.RAST.CDS.783.
- ADP + Propanoyl phosphate <=> ATP + Propionate in the cytosol. Propionate kinase (EC 2.7.2.1), encoded by ERR2221253.contigs.RAST.CDS.784.

Subsystem: Propanoate metabolism